Glycosylphosphatidylinositol-anchor biosynthesis in Sulfoacidibacillus thermotolerans

Class: Glycolipid biosynthesis. Proteins placed by automatic annotation (unreviewed entries).

Other members. Genes: BM613_04145 (A0A2U3DAU6)
